One subsystem of 138300.6 (emmamglass/ProbioticsAndWomensHealth), a genome-scale metabolic model of Kytococcus schroeteri: 9 reactions and 2 genes.
The model file names no subsystems; reactions are grouped by the subsystem or pathway that their identifiers have in BiGG, VMH, KEGG or MetaCyc, so a group may be only a fragment of its pathway.
Identifiers like kse:Ksed_03450 are KEGG genes, often of other species, which seem to stand in for this genome's matching genes.

reaction | equation | compartment | EC | gene rule | PMID
11-Deoxycortisol delta5-delat4-isomerase | Cortodoxone + NADH + H+ ⇌ 17alpha,21-Dihydroxypregnenolone + NAD | cytosol | 1.1.1.145, 5.3.3.1 | kse:Ksed_03450 | -
3Beta-Hydroxyandrost-5-En-17-One:Nad+ 3-Oxidoreductase/Delta5-Delta-4 Isomerase | DHA + NAD ⇌ Androstenedione + NADH + H+ | cytosol | 1.1.1.145, 5.3.3.1 | kse:Ksed_03450 | -
Testosterone delta5-delat4-isomerase | Testosterone + NADH + H+ ⇌ Androstenediol + NAD | cytosol | 1.1.1.145, 5.3.3.1 | kse:Ksed_03450 | -
16alpha-Hydroxyandrost-4-ene-3,17-dione delta5-delat4-isomerase | 4-Androsten-16alpha-ol-3,17-dione + NADH + H+ ⇌ 16alpha-Hydroxydehydroepiandrosterone + NAD | cytosol | 1.1.1.145, 5.3.3.1 | kse:Ksed_03450 | -
Pregnenolone:NAD+ 3-oxidoreductase | Pregnenolone + NAD ⇌ Progesterone + NADH + H+ | cytosol | 1.1.1.145, 5.3.3.1 | kse:Ksed_03450 | -
Cortisol delta5-delat4-isomerase | Cortisol + NADH + H+ ⇌ 11beta,17alpha,21-Trihydroxypregnenolone + NAD | cytosol | 1.1.1.145, 5.3.3.1 | kse:Ksed_03450 | -
21-Hydroxypregnenolone:NAD+ 3-oxidoreductase | 21-Hydroxypregnenolone + NAD ⇌ DOC + NADH + H+ | cytosol | 1.1.1.145, 5.3.3.1 | kse:Ksed_03450 | -
17alpha-Hydroxypregnenolone:NAD+ 3-oxidoreductase | 17alpha-Hydroxypregnenolone + NAD ⇌ 17alpha-Hydroxyprogesterone + NADH + H+ | cytosol | 1.1.1.145, 5.3.3.1 | kse:Ksed_03450 | -
Estrone 3-sulfate sulfohydrolase | Estrone 3-sulfate + H2O → Estrone + Sulfate + H+ | cytosol | 3.1.6.1, 3.1.6.2 | vir:X953_15095 | -

Subsystem: Steroid hormone biosynthesis